Glycogen biosynthesis in Streptomyces swartbergensis

Class: Glycan biosynthesis. Proteins placed by automatic annotation (unreviewed entries).

Member: glucose-1-phosphate adenylyltransferase (EC 2.7.7.27). Genes: glgC (CA983_11645, A0A243S629)
  alpha-D-glucose 1-phosphate + ATP + H(+) = ADP-alpha-D-glucose + diphosphate [RHEA:12120]
Member: maltokinase (EC 2.7.1.175). Genes: CA983_20580 (A0A243S1G9), CA983_08580 (A0A2C9ZNE5)
  D-maltose + ATP = alpha-maltose 1-phosphate + ADP + H(+) [RHEA:31915]
Other members. Genes: glgB (CA983_20575, A0A243S1I5), glgB (CA983_08575, A0A2C9ZPQ0)
